Organism: Chamaesiphon minutus PCC 6605. Proteins placed by automatic annotation (unreviewed entries).

Other members. Genes: Cha6605_0292 (K9U918)

Pathway: UDP-alpha-D-xylose biosynthesis (nucleotide-sugar biosynthesis) in Chamaesiphon minutus PCC 6605.
